A KEGG organism pathway
Organism: Stenotrophomonas oahuensis (Prokaryotes > Bacteria > other Gammaproteobacteria > Stenotrophomonas)
Projected from a reference pathway through KEGG orthologs, so not all of it need apply to this organism.

Reactions:
- Acetyl-CoA <=> Acetoacetyl-CoA. 2 Acetyl-CoA <=> CoA + Acetoacetyl-CoA (R00238, EC 2.3.1.9). Catalysed by acetyl-CoA C-acetyltransferase: PDM29_01645, PDM29_07960.
- (S)-3-Hydroxy-3-methylglutaryl-CoA => Acetoacetate + Acetyl-CoA. (S)-3-Hydroxy-3-methylglutaryl-CoA <=> Acetyl-CoA + Acetoacetate (R01360, EC 4.1.3.4). Catalysed by hydroxymethylglutaryl-CoA lyase: PDM29_16155, PDM29_18095.
- Succinate semialdehyde => Succinate. Succinate semialdehyde + NAD+ + H2O <=> Succinate + NADH + H+ (R00713, EC 1.2.1.16). Catalysed by succinate-semialdehyde dehydrogenase / glutarate-semialdehyde dehydrogenase: PDM29_14305, PDM29_17700.
- Succinate semialdehyde => Succinate. Succinate semialdehyde + NADP+ + H2O <=> Succinate + NADPH + H+ (R00714, EC 1.2.1.16, 1.2.1.79). Catalysed by succinate-semialdehyde dehydrogenase / glutarate-semialdehyde dehydrogenase: PDM29_14305, PDM29_17700.
- Acetoacetate <=> Acetoacetyl-CoA. Succinyl-CoA + Acetoacetate <=> Succinate + Acetoacetyl-CoA (R00410, EC 2.8.3.5). Catalysed by 3-oxoacid CoA-transferase subunit A: PDM29_10365; 3-oxoacid CoA-transferase subunit B: PDM29_10370.
- Succinate <=> Fumarate. Quinone + Succinate <=> Hydroquinone + Fumarate (R02164, EC 1.3.5.1). Catalysed by succinate dehydrogenase flavoprotein subunit: sdhA (PDM29_15085); succinate dehydrogenase iron-sulfur subunit: PDM29_15090; succinate dehydrogenase cytochrome b subunit: sdhC (PDM29_15075); succinate dehydrogenase membrane anchor subunit: sdhD (PDM29_15080).
- Pyruvate => (S)-2-Acetolactate. (S)-2-Acetolactate + CO2 <=> 2 Pyruvate (R00226, EC 2.2.1.6). Catalysed by acetolactate synthase I/II/III large subunit: ilvG (PDM29_03470), PDM29_17855; acetolactate synthase II small subunit: PDM29_03475.
- Crotonoyl-CoA => Butanoyl-CoA. Butanoyl-CoA + NAD+ <=> Crotonoyl-CoA + NADH + H+ (R01171, EC 1.3.1.44). Catalysed by enoyl-[acyl-carrier protein] reductase / trans-2-enoyl-CoA reductase (NAD+): PDM29_15435.
- Crotonoyl-CoA <=> (S)-3-Hydroxybutanoyl-CoA. (S)-3-Hydroxybutanoyl-CoA <=> Crotonoyl-CoA + H2O (R03026, EC 4.2.1.17). Catalysed by 3-hydroxyacyl-CoA dehydrogenase / enoyl-CoA hydratase / 3-hydroxybutyryl-CoA epimerase: PDM29_01775.
- (S)-3-Hydroxybutanoyl-CoA <=> Acetoacetyl-CoA. (S)-3-Hydroxybutanoyl-CoA + NAD+ <=> Acetoacetyl-CoA + NADH + H+ (R01975, EC 1.1.1.35). Catalysed by 3-hydroxyacyl-CoA dehydrogenase / enoyl-CoA hydratase / 3-hydroxybutyryl-CoA epimerase: PDM29_01775; 3-hydroxyacyl-CoA dehydrogenase: PDM29_15600.
- (S)-3-Hydroxybutanoyl-CoA <=> (R)-3-Hydroxybutanoyl-CoA (R03276, EC 5.1.2.3). Catalysed by 3-hydroxyacyl-CoA dehydrogenase / enoyl-CoA hydratase / 3-hydroxybutyryl-CoA epimerase: PDM29_01775.
- (R)-3-Hydroxybutanoyl-CoA <=> Acetoacetyl-CoA. (R)-3-Hydroxybutanoyl-CoA + NADP+ <=> Acetoacetyl-CoA + NADPH + H+ (R01977, EC 1.1.1.36). Catalysed by acetoacetyl-CoA reductase: PDM29_00180, phbB (PDM29_03640).
- (R)-3-Hydroxybutanoyl-CoA <=> Poly-beta-hydroxybutyrate. n (R)-3-Hydroxybutanoyl-CoA <=> Poly-beta-hydroxybutyrate + n CoA (R04254, EC 2.3.1.304). Catalysed by poly[(R)-3-hydroxyalkanoate] polymerase subunit PhaC: PDM29_19465; poly[(R)-3-hydroxyalkanoate] polymerase subunit PhaE: phaE (PDM29_19470).
- Poly-beta-hydroxybutyrate <=> (R)-3-((R)-3-Hydroxybutanoyloxy)butanoate. Poly-beta-hydroxybutyrate + H2O <=> Poly[(R)-3-hydroxybutanoate]x + (R)-3-((R)-3-Hydroxybutanoyloxy)butanoate (R05118, EC 3.1.1.75). Catalysed by poly(3-hydroxybutyrate) depolymerase: phaZ (PDM29_13805).
- Succinyl-CoA <=> Succinate. Succinyl-CoA + Acetate <=> Acetyl-CoA + Succinate (R10343, EC 2.8.3.18). Catalysed by succinyl-CoA:acetate CoA-transferase: PDM29_09440.

Name of this pathway: Butanoate metabolism - Stenotrophomonas oahuensis
KEGG pathway sou00650
Class: Metabolism > Carbohydrate metabolism
